Cell cycle organisation > organelle division > plastid division > peptidoglycan system > peptidoglycan cross-linking
Anthoceros agrestis, MapMan bin assignment (PLAZA 5.0)

Identifier: 13.6.1.8.4
Parent bin: Cell cycle organisation > organelle division > plastid division > peptidoglycan system
Child terms with annotated genes: Cell cycle organisation > organelle division > plastid division > peptidoglycan system > peptidoglycan cross-linking > bifunctional transglycosylase and transpeptidase (PBP) (1)

Cell cycle organisation > organelle division > plastid division > peptidoglycan system > peptidoglycan cross-linking > bifunctional transglycosylase and transpeptidase (PBP) (1):
- AagrBONN_evm.TU.Sc2ySwM_362.1100
